Organism: Botryobasidium botryosum FD-172 SS1. Proteins placed by automatic annotation (unreviewed entries).

Sub-pathway: D-ribose 5-phosphate from D-ribulose 5-phosphate (non-oxidative stage)
Step 1 of 1: ribose-5-phosphate isomerase (EC 5.3.1.6). Genes: BOTBODRAFT_186306 (A0A067MM47)
  aldehydo-D-ribose 5-phosphate = D-ribulose 5-phosphate [RHEA:14657]

Sub-pathway: D-glyceraldehyde 3-phosphate and beta-D-fructose 6-phosphate from D-ribose 5-phosphate and D-xylulose 5-phosphate (non-oxidative stage)
Step 2 of 3: transaldolase (EC 2.2.1.2). Genes: BOTBODRAFT_35670 (A0A067MGW4), BOTBODRAFT_31182 (A0A067MW42)
  D-sedoheptulose 7-phosphate + D-glyceraldehyde 3-phosphate = D-erythrose 4-phosphate + beta-D-fructose 6-phosphate [RHEA:17053]

Sub-pathway: D-ribulose 5-phosphate from D-glucose 6-phosphate (oxidative stage)
Step 1 of 3: glucose-6-phosphate dehydrogenase (NADP(+)) (EC 1.1.1.49); glucose-6-phosphate dehydrogenase [NAD(P)(+)] (EC 1.1.1.363). Genes: BOTBODRAFT_27037 (A0A067NA64)
  D-glucose 6-phosphate + NADP(+) = 6-phospho-D-glucono-1,5-lactone + NADPH + H(+) [RHEA:15841]
Step 2 of 3: 6-phosphogluconolactonase (EC 3.1.1.31). Genes: BOTBODRAFT_27255 (A0A067N6W3)
  6-phospho-D-glucono-1,5-lactone + H2O = 6-phospho-D-gluconate + H(+) [RHEA:12556]
Step 3 of 3: phosphogluconate dehydrogenase (NADP(+)-dependent, decarboxylating) (EC 1.1.1.44). Genes: BOTBODRAFT_29871 (A0A067MSM8)
  6-phospho-D-gluconate + NADP(+) = D-ribulose 5-phosphate + CO2 + NADPH [RHEA:10116]

Sub-pathway: D-xylulose 5-phosphate from D-ribulose 5-phosphate (non-oxidative stage)
Step 1 of 1: ribulose-phosphate 3-epimerase (EC 5.1.3.1). Genes: BOTBODRAFT_37167 (A0A067M3H0)
  D-ribulose 5-phosphate = D-xylulose 5-phosphate [RHEA:13677]

Not placed at a step:
Other members. Genes: BOTBODRAFT_135065 (A0A067MJV1)

Pathway: pentose phosphate pathway (carbohydrate degradation) in Botryobasidium botryosum FD-172 SS1.
